AGORA2 Rubrobacter radiotolerans DSM 5868: Aminosugar metabolism
Organism: Rubrobacter radiotolerans DSM 5868
8 reactions and 13 genes.

- N-acetyl-D-glucosamine 6-phosphate(2-) + H2O → Acetate + D-Glucosamine 6-phosphate in the cytosol. N-Acetylglucosamine-6-Phosphate Deacetylase (EC 3.5.1.25), encoded by B9A07_RS13285.
- D-Fructose 6-phosphate + L-glutamine → D-Glucosamine 6-phosphate + L-glutamate in the cytosol. Glutamine-Fructose-6-Phosphate Transaminase (EC 2.6.1.16), encoded by B9A07_RS05425.
- H2O + UDP-6-sulfoquinovose → H+ + Sulfite + UDPglucose in the cytosol. UDP-6-sulfo-6-deoxyglucose sulfohydrolase (EC 3.13.1.1), encoded by B9A07_RS08430.
- N-Acetyl-D-glucosamine 1-phosphate + H+ + UTP → Diphosphate + UDP-N-acetyl-alpha-D-glucosamine(2-) in the cytosol. UDP-N-Acetylglucosamine Diphosphorylase (EC 2.7.7.23), encoded by B9A07_RS05985 and B9A07_RS05985.
- UDP-N-acetyl-alpha-D-glucosamine(2-) ⇌ UDP-N-acetyl-D-mannosamine in the cytosol. UDP-N-acetylglucosamine 2-epimerase (EC 5.1.3.14), no gene assigned.
- UDP-N-acetyl-D-mannosamine + Undecaprenyl diphospho N-acetyl-glucosamine ⇌ N-Acetyl-beta-D-mannosaminyl-1,4-N-acetyl-D- glucosaminyldiphosphoundecaprenol + H+ + UDP in the cytosol. beta-1,4-N-acetylmannosaminyltransferase (EC 2.4.1.187), encoded by B9A07_RS13885.
- UDP-N-acetyl-alpha-D-glucosamine(2-) ⇌ UDP-N-acetyl-D-galactosamine(2-) in the cytosol. UDP-N-Acetylglucosamine 4-Epimerase (EC 5.1.3.7), encoded by B9A07_RS13100 or B9A07_RS01175 or B9A07_RS11240 or B9A07_RS13875 or B9A07_RS06305 or B9A07_RS06240 or B9A07_RS15970.
- Phosphoenolpyruvate + UDP-N-acetyl-alpha-D-glucosamine(2-) ⇌ phosphate + UDP-N-acetyl-3-O-(1-carboxyvinyl)-D-glucosamine in the cytosol. UDP-N-acetylglucosamine 1-carboxyvinyltransferase (EC 2.5.1.7), encoded by B9A07_RS10015.